Organism: Oryza sativa Kitaake
Source: MapMan bin assignment (PLAZA 5.0)

Genes assigned to this bin (1):
- OsKitaake04g249400

MapMan bin: External stimuli response > temperature > cold response > cold sensor (COLD1)
Identifier: 26.4.3.1
Parent bin: External stimuli response > temperature > cold response
